Organism: Achromobacter dolens. Proteins placed by automatic annotation (unreviewed entries).

Other members. Genes: glgB_1 (LMG26841_00441, A0A6S7BWU1)

Pathway: trehalose biosynthesis (glycan biosynthesis) in Achromobacter dolens.
